Organism: Arabidopsis thaliana
Source: MapMan bin assignment (Mercator4 X4, Ensembl Plants 39)

Genes assigned to this bin (1):
- S1P (SITE-1 protease)

MapMan bin: Protein degradation > peptidase families > serine-type peptidase activities > subtilisin-type protease families > SBT6 > 1 protease
Identifier: 19.5.2.1.6
Parent bin: Protein degradation > peptidase families > serine-type peptidase activities > subtilisin-type protease families
